Lipoprotein biosynthesis (signal peptide cleavage) in Veillonella denticariosi JCM 15641

Class: Protein modification. Proteins placed by automatic annotation (unreviewed entries).

Other members. Genes: lspA (VEHSUH05_08570, A0A2S7Z803)
